Organism: Sorghum bicolor
Source: SorghumBicolorCyc table of 20230103 (computationally predicted pathway/genome database)

Steps:
1. D-glucopyranose 6-phosphate => 1D-myo-inositol 3-monophosphate (EC 5.5.1.4)
   enzyme: inositol-3-phosphate synthase, encoded by Sobic.001G472800, Sobic.001G261416
2. myo-inositol + ATP => H+ + 1D-myo-inositol 3-monophosphate + ADP (EC 2.7.1.64)
   enzyme: myo-inositol 3-kinase, encoded by Sobic.001G098000
3. 1D-myo-inositol 3-monophosphate + ATP => H+ + D-myo-inositol (3,4)-bisphosphate + ADP
   no enzyme is linked to this step in the database
   follows step 1
4. D-myo-inositol (3,4)-bisphosphate + ATP => H+ + D-myo-inositol (3,4,6)-trisphosphate + ADP
   no enzyme is linked to this step in the database
5. D-myo-inositol (3,4,6)-trisphosphate + ATP => H+ + D-myo-inositol (3,4,5,6)-tetrakisphosphate + ADP
   no enzyme is linked to this step in the database
6. D-myo-inositol (3,4,5,6)-tetrakisphosphate + ATP => H+ + D-myo-inositol 1,3,4,5,6-pentakisphosphate + ADP (EC 2.7.1.134)
   enzyme: inositol-tetrakisphosphate 1-kinase, encoded by Sobic.004G141100, Sobic.001G106900, Sobic.001G278700, Sobic.001G286100, Sobic.001G447200, Sobic.002G266300
7. ATP + D-myo-inositol 1,3,4,5,6-pentakisphosphate => ADP + phytate + H+ (EC 2.7.1.158)
   enzyme: inositol-1,3,4,5,6-pentakisphosphate 2-kinase, encoded by Sobic.006G251500

Genes (10): Sobic.001G472800, Sobic.001G261416, Sobic.001G098000, Sobic.004G141100, Sobic.001G106900, Sobic.001G278700, Sobic.001G286100, Sobic.001G447200, Sobic.002G266300, Sobic.006G251500

The pathway described above is: 1D-myo-inositol hexakisphosphate biosynthesis III (Spirodela polyrrhiza)

Identifier: PWY-4661
Synonyms: lipid-independent phytic acid biosynthesis; lipid-independent InsP6 biosynthesis; lipid-independent phytate biosynthesis; hexakisphosphate biosynthesis (lipid-independent); phytate biosynthesis
Pathway class: Phytate Biosynthesis
Linked pathways: myo-inositol -> myo-inositol biosynthesis
Evidence in the reference record: computational

Summary (from the reference record of this pathway):
General Information: Phytate (phytic acid) is the most abundant myo-inositol phosphate (hexakisphosphate) in plant cells. Phytate serves as a storage form of myo-inositol, phosphate and mineral nutrients for utilization during seed germination and seedling growth. It is deposited within single-membrane storage organelles referred to as protein bodies and is usually present as mixed complexes with minerals (K+, Mg2+, Ca2+, Fe2+, Zn2+) known as phytin [PMID 11590064, 8744268]. Up to 80% of the total seed phosphorus is stored in phytin [PMID 15700415]. Although phytate is found in large quantities in seeds, it is also present in other plant tissues and organs such as pollen, roots, tuber and turions (for review see [PMID 14568069]). The potential of phytate to form very stable complexes with mineral and proteins confers upon this molecule its notorious antinutritional properties. Humans and monogastric animals lack the hydrolytic phytases in their digestive tract. Therefore, the high concentrations of phytate in food grains and its ability to chelate mineral cations compromise mineral absorption. Undigested phytate in animal waste also contributes to eutrophication and environmental phosphorus pollution [PMID 11590064, 11906835]. Currently, little is known of the biosynthesis of phytate. There appears to be several routes of synthesis: a lipid-dependent route which uses Ins(1,4,5)P3 produced from phosphatidylinositol 4,5-biphosphate hydrolysis by phospholipase C, and a lipid-independent route relying on the phosphorylation of myo-inositol or Ins(3)P. This Pathway in Plants: To date the biosynthesis of phytate following this pathway has only been fully reported in the aquatic monocotyledonous plant Spirodela polyrhiza [PMID 8660287] and differs from that reported in the slime mould Dictyostelium discoideum (which goes via Ins(3,4,5)P3 instead of Ins(3,4,6)P3 in this pathway). The sequence of conversions from Ins(3)P1 to phytate has been evidenced by feeding radiolabeled inositol phosphates to Spirodela polyrhiza. No enzymes are available for this organism. Several enzymes have been characterized in maize where this pathway is likely to occur [PMID 15237968, 12586875, 15918884]. Ins(3)P1 can be obtained from two different routes: the conversion of glucose-6-phosphate or myo-inositol. The first reaction is performed by an Ins(3)P1 synthase (MIPS) [PMID 15237968]. The second reaction is catalyzed by a myo-inositol kinase [PMID 15918884]. The enzymes allowing the conversion of Ins(3)P1 to phytate in this pathway have not been characterized in great detail as yet. However a myo-inositol polyphosphate kinase has been detected in maize which phosphorylates Ins(3,4,5,6)P4. Unfortunately, the exact nature of the kinase activity of this enzyme is not yet know as the reaction product have not been characterized [PMID 12586875].
